Cytokinins-O-glucoside biosynthesis

Organism: Selaginella moellendorffii
Source: Plant Reactome R-SMO-1119473; GO: cytokinin biosynthetic process (GO:0009691)

Inferred computationally, by protein orthology, from the curated rice pathway; names of forms and residue numbers follow that pathway's proteins.

Parent pathway: Hormone signaling, transport, and metabolism

Steps (the source gives no order):

Step 1: trans-zeatin+UDP-D-glucose->trans-zeatin-O-glucoside+UDP
Inputs: trans-zeatin + UDP-Glc
Outputs: trans-zeatin-O-glucoside + UDP
Compartment: cytosol
Catalyst: Homologues of cytokinin-O-glucosyltransferase 2 (LOC_OS04G25800.1), trans-zeatin O-beta-D-glucosyltransferase activity (EC 2.4.1.203)
Where:
  UDP-Glc = UDP-alpha-D-glucose(2-)
  Homologues of cytokinin-O-glucosyltransferase 2 (LOC_OS04G25800.1) = any of LOC9658525, LOC9662552

Step 2: dihydrozeatin+UDP-D-glucose->dihydrozeatin-O-glucoside+UDP
Inputs: dihydrozeatin + UDP-Glc
Outputs: dihydrozeatin-O-glucoside + UDP
Compartment: cytosol
Catalyst: Homologues of cytokinin-O-glucosyltransferase 2 (LOC_OS04G25800.1), glycosyltransferase activity (EC 2.4)

Step 3: cis-zeatin+UDP-D-glucose->cis-zeatin-O-glucoside+UDP
Inputs: cis-zeatin + UDP-Glc
Outputs: cis-zeatin-O-glucoside + UDP
Compartment: cytosol
Catalyst: Homologues of cytokinin-O-glucosyltransferase 2 (LOC_OS04G25800.1), cis-zeatin O-beta-D-glucosyltransferase activity (EC 2.4.1.215)

Step 4: dihydrozeatin-9-N-glucoside+UDP-D-glucose->dihydrozeatin-9-N-glucoside-O-glucoside+UDP
Inputs: dihydrozeatin-9-N-glucoside + UDP-Glc
Outputs: dihydrozeatin-9-N-glucoside-O-glucoside + UDP
Compartment: cytosol
Catalyst: Homologues of cytokinin-O-glucosyltransferase 2 (LOC_OS04G25800.1), glycosyltransferase activity (EC 2.4)
Where:
  dihydrozeatin-9-N-glucoside = 9-(alpha-D-glucosyl)dihydrozeatin

Participating genes (2): LOC9658525, LOC9662552